# Various types of N-glycan biosynthesis - Tarenaya hassleriana (spider flower)
KEGG pathway thj00513
Organism: Tarenaya hassleriana (spider flower) (Eukaryotes > Plants > Eudicots > Caper family)
Derived from the reference map by orthology, which does not show that the pathway is active here.
Class: Metabolism > Glycan biosynthesis and metabolism

Reactions:
  (Glc)3 (GlcNAc)2 (Man)9 (PP-Dol)1 + Protein asparagine => Dolichyl diphosphate + (Glc)3 (GlcNAc)2 (Man)9 (Asn)1. Protein asparagine + G00008 <=> Dolichyl diphosphate + G00009 (R05976, EC 2.4.99.18). Catalysed by dolichyl-diphosphooligosaccharide---protein glycosyltransferase: 104816087, 104799059, 104806772, 104811086; dolichyl-diphosphooligosaccharide---protein glycosyltransferase subunit 1 (ribophorin I): 104813744, 104811998, 104824227, 104825232; dolichyl-diphosphooligosaccharide---protein glycosyltransferase subunit 2 (ribophorin II): 104806254, 104812416; dolichyl-diphosphooligosaccharide---protein glycosyltransferase subunit DAD1/OST2: 104798491, 104814414; dolichyl-diphosphooligosaccharide---protein glycosyltransferase subunit DDOST/WBP1: 104819216, 104826869; dolichyl-diphosphooligosaccharide---protein glycosyltransferase subunit MAGT1/TUSC3: 104809515, 104823520; oligosaccharyltransferase complex subunit OSTC: 104820012; transmembrane protein 258: 104820022, 104814622.
  (GlcNAc)2 (Man)9 (Asn)1 => (GlcNAc)2 (Man)8 (Asn)1. H2O + G00011 <=> D-Mannose + G10694 (R06722, EC 3.2.1.209). Catalysed by endoplasmic reticulum Man9GlcNAc2 1,2-alpha-mannosidase: 104812670.
  (GlcNAc)2 (Man)8 (Asn)1 => (GlcNAc)2 (Man)5 (Asn)1. G10694 + 3 H2O <=> G00012 + 3 D-Mannose (R12479, EC 3.2.1.113). Catalysed by mannosyl-oligosaccharide alpha-1,2-mannosidase: 104816866, 104821600.
  (GlcNAc)2 (Man)5 (Asn)1 => (GlcNAc)3 (Man)5 (Asn)1. UDP-N-acetyl-D-glucosamine + G00012 <=> UDP + G00013 (R05983, EC 2.4.1.101). Catalysed by alpha-1,3-mannosyl-glycoprotein beta-1,2-N-acetylglucosaminyltransferase: 104824732.
  (GlcNAc)3 (Man)5 (Asn)1 => (GlcNAc)3 (Man)3 (Asn)1. G00013 + 2 H2O <=> G00014 + 2 alpha-D-Mannose (R05984, EC 3.2.1.114). Catalysed by alpha-mannosidase II: 104821170.
  (GlcNAc)3 (Man)3 (Asn)1 => (GlcNAc)4 (Man)3 (Asn)1. UDP-N-acetyl-D-glucosamine + G00014 <=> UDP + G00015 (R05985, EC 2.4.1.143). Catalysed by alpha-1,6-mannosyl-glycoprotein beta-1,2-N-acetylglucosaminyltransferase: 104808847.
  (GlcNAc)4 (Man)3 (Asn)1 => (GlcNAc)4 (Man)3 (Xyl)1 (Asn)1. UDP-D-xylose + G00015 <=> UDP + G00179 (R06016, EC 2.4.2.38). Catalysed by glycoprotein 2-beta-D-xylosyltransferase: 104811644.
  (GlcNAc)4 (Man)3 (Xyl)1 (Asn)1 => (GlcNAc)4 (LFuc)1 (Man)3 (Xyl)1 (Asn)1. GDP-L-fucose + G00179 <=> GDP + G13056 (R09318, EC 2.4.1.214). Catalysed by glycoprotein 3-alpha-L-fucosyltransferase: 104803455, 104798796.
  (GlcNAc)3 (LFuc)1 (Man)3 (Asn)1 => (GlcNAc)3 (LFuc)2 (Man)3. GDP-L-fucose + G10770 <=> GDP + G05477 (R11318, EC 2.4.1.214). Catalysed by glycoprotein 3-alpha-L-fucosyltransferase: 104803455, 104798796.
  UDP-N-acetyl-D-glucosamine + N-Acetyl-D-glucosaminyldiphosphodolichol <=> UDP + N,N'-Chitobiosyldiphosphodolichol (R05970, EC 2.4.1.141). Catalysed by beta-1,4-N-acetylglucosaminyltransferase: 104805865; beta-1,4-N-acetylglucosaminyltransferase: 104812842, 104807170.
  GDP-D-mannose + N,N'-Chitobiosyldiphosphodolichol <=> GDP + G00003 (R05972, EC 2.4.1.142). Catalysed by beta-1,4-mannosyltransferase: 104808122.
  GDP-D-mannose + G00003 <=> GDP + G00004 (R05973, EC 2.4.1.132). Catalysed by alpha-1,3/alpha-1,6-mannosyltransferase: 104812317.
  G00005 + GDP-D-mannose <=> G10526 + GDP (R06127, EC 2.4.1.131). Catalysed by alpha-1,2-mannosyltransferase: 104810111.
  G10526 + GDP-D-mannose <=> G00006 + GDP (R06128, EC 2.4.1.131). Catalysed by alpha-1,2-mannosyltransferase: 104810111.
  GDP-D-mannose + G00004 <=> GDP + G00005 (R06238, EC 2.4.1.257). Catalysed by alpha-1,3/alpha-1,6-mannosyltransferase: 104812317.
  Dolichyl phosphate D-mannose + G00006 <=> Dolichyl phosphate + G10595 (R06258, EC 2.4.1.258). Catalysed by alpha-1,3-mannosyltransferase: 104802172.
  Dolichyl phosphate D-mannose + G10596 <=> Dolichyl phosphate + G10597 (R06260, EC 2.4.1.260). Catalysed by alpha-1,6-mannosyltransferase: 104814061.
  Dolichyl phosphate D-mannose + G10597 <=> Dolichyl phosphate + G00007 (R06261, EC 2.4.1.261). Catalysed by alpha-1,2-mannosyltransferase: 104812323.

Interactions and regulation (reference wiring, genes placed by orthology):
  Key: -> activation, -| inhibition, => induced expression, =| repressed expression, --- binding, -+- dissociation, ..> indirect effect, -/- lost interaction, ... state change.
  104812670 [MAN1B] is linked to 104816866 [MAN1A_C]/104821600 [MAN1A_C] (relation type not given)
  104816866 [MAN1A_C]/104821600 [MAN1A_C] is linked to 104824732 [MGAT1] (relation type not given)
  104824732 [MGAT1] is linked to 104821170 [MAN2] (relation type not given)
  104821170 [MAN2] is linked to 104808847 [MGAT2] (relation type not given)
  104808847 [MGAT2] is linked to 104811644 [XYLT] (relation type not given)
  104811644 [XYLT] is linked to 104803455 [glycoprotein 3-alpha-L-fucosyltransferase]/104798796 [glycoprotein 3-alpha-L-fucosyltransferase] (relation type not given)
  104803455 [glycoprotein 3-alpha-L-fucosyltransferase]/104798796 [glycoprotein 3-alpha-L-fucosyltransferase] is linked to 104822053 [GALT1] and 104805676 [HEXA_B]/104810013 [HEXA_B]/104826178 [HEXA_B] (relation type not given)
  104822053 [GALT1] is linked to 104809738 [FUT13] (relation type not given)
  104809738 [FUT13] is linked to 104805676 [HEXA_B]/104810013 [HEXA_B]/104826178 [HEXA_B] (relation type not given)

Other genes on the map:
  104822053: beta-1,3-galactosyltransferase GALT1 isoform X1 [K14413; EC 2.4.1.-]
  104809738: alpha-(1,4)-fucosyltransferase isoform X1 [K14412; EC 2.4.1.65]
  104805676: beta-hexosaminidase 3 [K12373; EC 3.2.1.52]
  104810013: beta-hexosaminidase 1 isoform X1 [K12373; EC 3.2.1.52]
  104826178: beta-hexosaminidase 2 [K12373; EC 3.2.1.52]

Modules complete in this genome:
  N-glycosylation by oligosaccharyltransferase (M00072)
